Organism: Heyndrickxia coagulans DSM 1 ATCC 7050, genome GCF_000832905.1 (Bacilli); 1 of 12 orthologous groups of one pathway present.

- TadD, Flp/Tad pilus assembly pilotin TadD, contains TPR repeats (COG5010): BF29_RS15820 (WP_029141766.1, 503 aa)
Not found in this genome: CpaA (COG4960), CpaB (COG3745), CpaC (COG4964), CpaE (COG4963), CpaF (COG4962), Flp (COG3847), RcpB (COG6008), TadB (COG4965), TadC (COG2064), TadE (COG4961), TadF (COG6007)

Pathway or system: Flp/Tad pili.
